Organism: Trifolium pratense
Source: MapMan bin assignment (PLAZA 5.0)

Genes assigned to this bin (4):
TPR.G16733, TPR.G2957, TPR.G8576, TPR.G8908

MapMan bin: External stimuli response > gravity > sensing and signalling > signalling protein factor (LAZY)
Identifier: 26.3.1.2
Parent bin: External stimuli response > gravity > sensing and signalling
